A KEGG organism pathway
Organism: Microcella humidisoli (Prokaryotes > Bacteria > Actinomycetota > Microcella)
Derived from the reference map by orthology, which does not show that the pathway is active here.

## Reaction sequence 1
(1) GTP => 2,5-Diamino-6-(5-phospho-D-ribosylamino)pyrimidin-4(3H)-one. GTP + 4 H2O <=> Formate + 2,5-Diamino-6-(5-phospho-D-ribosylamino)pyrimidin-4(3H)-one + 2 Orthophosphate (R00425, EC 3.5.4.25). Catalysed by 3,4-dihydroxy 2-butanone 4-phosphate synthase / GTP cyclohydrolase II: ribB (NNL39_02930).
(2) 2,5-Diamino-6-(5-phospho-D-ribosylamino)pyrimidin-4(3H)-one => 5-Amino-6-(5'-phosphoribosylamino)uracil. 2,5-Diamino-6-(5-phospho-D-ribosylamino)pyrimidin-4(3H)-one + H2O <=> 5-Amino-6-(5'-phosphoribosylamino)uracil + Ammonia (R03459, EC 3.5.4.26). Catalysed by diaminohydroxyphosphoribosylaminopyrimidine deaminase / 5-amino-6-(5-phosphoribosylamino)uracil reductase: ribD (NNL39_02920).
(3) 5-Amino-6-(5'-phosphoribosylamino)uracil => 5-Amino-6-(5'-phospho-D-ribitylamino)uracil. 5-Amino-6-(5'-phospho-D-ribitylamino)uracil + NADP+ <=> 5-Amino-6-(5'-phosphoribosylamino)uracil + NADPH + H+ (R03458, EC 1.1.1.193). Catalysed by diaminohydroxyphosphoribosylaminopyrimidine deaminase / 5-amino-6-(5-phosphoribosylamino)uracil reductase: ribD.
(4) 5-Amino-6-(5'-phospho-D-ribitylamino)uracil => 5-Amino-6-(1-D-ribitylamino)uracil. 5-Amino-6-(5'-phospho-D-ribitylamino)uracil + H2O <=> 5-Amino-6-(1-D-ribitylamino)uracil + Orthophosphate (R07280, EC 3.1.3.104). Catalysed by 5-amino-6-(5-phospho-D-ribitylamino)uracil phosphatase: NNL39_06115.
(5) New starting compound: D-Ribulose 5-phosphate => L-3,4-Dihydroxybutan-2-one 4-phosphate. D-Ribulose 5-phosphate <=> L-3,4-Dihydroxybutan-2-one 4-phosphate + Formate (R07281, EC 4.1.99.12). Catalysed by 3,4-dihydroxy 2-butanone 4-phosphate synthase / GTP cyclohydrolase II: ribB.
(6) 5-Amino-6-(1-D-ribitylamino)uracil + L-3,4-Dihydroxybutan-2-one 4-phosphate => 6,7-Dimethyl-8-(D-ribityl)lumazine. 5-Amino-6-(1-D-ribitylamino)uracil + L-3,4-Dihydroxybutan-2-one 4-phosphate <=> 6,7-Dimethyl-8-(D-ribityl)lumazine + 2 H2O + Orthophosphate (R04457, EC 2.5.1.78). Catalysed by 6,7-dimethyl-8-ribityllumazine synthase: ribH (NNL39_02935).
(7) 6,7-Dimethyl-8-(D-ribityl)lumazine => Riboflavin. 2 6,7-Dimethyl-8-(D-ribityl)lumazine <=> Riboflavin + 5-Amino-6-(1-D-ribitylamino)uracil (R00066, EC 2.5.1.9). Catalysed by riboflavin synthase: NNL39_02925.
(8) Riboflavin => FMN. ATP + Riboflavin <=> ADP + FMN (R00549, EC 2.7.1.26). Catalysed by riboflavin kinase / FMN adenylyltransferase: NNL39_12855.
(9) FMN => FAD. ATP + FMN <=> Diphosphate + FAD (R00161, EC 2.7.7.2). Catalysed by riboflavin kinase / FMN adenylyltransferase: NNL39_12855.

The pathway described above: Riboflavin metabolism - Microcella humidisoli
KEGG pathway mhum00740
Class: Metabolism > Metabolism of cofactors and vitamins

## Modules complete in this genome
  Riboflavin biosynthesis, plants and bacteria, GTP => riboflavin/FMN/FAD (M00125)
